Protein translocation > chloroplast > outer envelope TOC translocation system > translocation channel (Toc75-III)
Panicum hallii, MapMan bin assignment (PLAZA 5.0)

Identifier: 23.1.2.1
Parent bin: Protein translocation > chloroplast > outer envelope TOC translocation system

Genes assigned to this bin (2):
- Pahal.2G422000
- Pahal.9G516500
